Lysine biosynthesis - Mixta hanseatica
KEGG pathway mhan00300
Organism: Mixta hanseatica (Prokaryotes > Bacteria > Enterobacteria > Mixta)
Genes are placed on KEGG's reference pathway by orthology. The organism may not use every step.
Only part of this genome's gene assignments is listed here.
Class: Metabolism > Amino acid metabolism

## Lysine biosynthesis, succinyl-DAP pathway, aspartate => lysine (module M00016, complete in this genome)
(1) L-Aspartate => 4-Phospho-L-aspartate. ATP + L-Aspartate <=> ADP + 4-Phospho-L-aspartate (R00480, EC 2.7.2.4). Catalysed by aspartate kinase: lysC (K6958_05220), lysC (K6958_18655); bifunctional aspartokinase / homoserine dehydrogenase 1: thrA (K6958_03650); bifunctional aspartokinase / homoserine dehydrogenase 2: K6958_19480.
(2) 4-Phospho-L-aspartate => L-Aspartate 4-semialdehyde. L-Aspartate 4-semialdehyde + Orthophosphate + NADP+ <=> 4-Phospho-L-aspartate + NADPH + H+ (R02291, EC 1.2.1.11). Catalysed by aspartate-semialdehyde dehydrogenase: asd (K6958_01410).
(3) L-Aspartate 4-semialdehyde => (2S,4S)-4-Hydroxy-2,3,4,5-tetrahydrodipicolinate. L-Aspartate 4-semialdehyde + Pyruvate <=> (2S,4S)-4-Hydroxy-2,3,4,5-tetrahydrodipicolinate + H2O (R10147, EC 4.3.3.7). Catalysed by 4-hydroxy-tetrahydrodipicolinate synthase: K6958_04165, dapA (K6958_14875).
(4) (2S,4S)-4-Hydroxy-2,3,4,5-tetrahydrodipicolinate => 2,3,4,5-Tetrahydrodipicolinate. 2,3,4,5-Tetrahydrodipicolinate + NAD+ + H2O <=> (2S,4S)-4-Hydroxy-2,3,4,5-tetrahydrodipicolinate + NADH + H+ (R04198, EC 1.17.1.8). Catalysed by 4-hydroxy-tetrahydrodipicolinate reductase: dapB (K6958_03750). Alternatively: 2,3,4,5-Tetrahydrodipicolinate + NADP+ + H2O <=> (2S,4S)-4-Hydroxy-2,3,4,5-tetrahydrodipicolinate + NADPH + H+ (R04199, EC 1.17.1.8). Catalysed by 4-hydroxy-tetrahydrodipicolinate reductase: dapB.
(5) 2,3,4,5-Tetrahydrodipicolinate => N-Succinyl-2-L-amino-6-oxoheptanedioate. Succinyl-CoA + 2,3,4,5-Tetrahydrodipicolinate + H2O <=> CoA + N-Succinyl-2-L-amino-6-oxoheptanedioate (R04365, EC 2.3.1.117). Catalysed by 2,3,4,5-tetrahydropyridine-2,6-dicarboxylate N-succinyltransferase: dapD (K6958_04390).
(6) N-Succinyl-2-L-amino-6-oxoheptanedioate <=> N-Succinyl-LL-2,6-diaminoheptanedioate. N-Succinyl-LL-2,6-diaminoheptanedioate + 2-Oxoglutarate <=> N-Succinyl-2-L-amino-6-oxoheptanedioate + L-Glutamate (R04475, EC 2.6.1.17). Catalysed by acetylornithine/N-succinyldiaminopimelate aminotransferase: K6958_01805.
(7) N-Succinyl-LL-2,6-diaminoheptanedioate => LL-2,6-Diaminoheptanedioate. N-Succinyl-LL-2,6-diaminoheptanedioate + H2O <=> Succinate + LL-2,6-Diaminoheptanedioate (R02734, EC 3.5.1.18). Catalysed by succinyl-diaminopimelate desuccinylase: dapE (K6958_14840).
(8) LL-2,6-Diaminoheptanedioate <=> meso-2,6-Diaminoheptanedioate (R02735, EC 5.1.1.7). Catalysed by diaminopimelate epimerase: dapF (K6958_19100).
(9) meso-2,6-Diaminoheptanedioate => L-Lysine. meso-2,6-Diaminoheptanedioate <=> L-Lysine + CO2 (R00451, EC 4.1.1.20). Catalysed by diaminopimelate decarboxylase: lysA (K6958_16715).

## Further reactions
* N-Acetyl-L-2-amino-6-oxopimelate => N6-Acetyl-LL-2,6-diaminoheptanedioate. N6-Acetyl-LL-2,6-diaminoheptanedioate + 2-Oxoglutarate <=> N-Acetyl-L-2-amino-6-oxopimelate + L-Glutamate (R04467, EC 2.6.1.-). Catalysed by aminotransferase: K6958_19810.
* meso-2,6-Diaminoheptanedioate => UDP-N-acetylmuramoyl-L-alanyl-gamma-D-glutamyl-meso-2,6-diaminopimelate. ATP + UDP-N-acetylmuramoyl-L-alanyl-D-glutamate + meso-2,6-Diaminoheptanedioate <=> ADP + Orthophosphate + UDP-N-acetylmuramoyl-L-alanyl-gamma-D-glutamyl-meso-2,6-diaminopimelate (R02788, EC 6.3.2.13). Catalysed by UDP-N-acetylmuramoyl-L-alanyl-D-glutamate--2,6-diaminopimelate ligase: murE (K6958_03930).
* UDP-N-acetylmuramoyl-L-alanyl-gamma-D-glutamyl-meso-2,6-diaminopimelate => UDP-N-acetylmuramoyl-L-alanyl-D-glutamyl-6-carboxy-L-lysyl-D-alanyl-D-alanine. ATP + UDP-N-acetylmuramoyl-L-alanyl-gamma-D-glutamyl-meso-2,6-diaminopimelate + D-Alanyl-D-alanine <=> ADP + Orthophosphate + UDP-N-acetylmuramoyl-L-alanyl-D-glutamyl-6-carboxy-L-lysyl-D-alanyl-D-alanine (R04617, EC 6.3.2.10). Catalysed by UDP-N-acetylmuramoyl-tripeptide--D-alanyl-D-alanine ligase: murF (K6958_03935).
* L-Homoserine <=> L-Aspartate 4-semialdehyde. L-Homoserine + NAD+ <=> L-Aspartate 4-semialdehyde + NADH + H+ (R01773, EC 1.1.1.3). Catalysed by bifunctional aspartokinase / homoserine dehydrogenase 1: thrA; bifunctional aspartokinase / homoserine dehydrogenase 2: K6958_19480.
* L-Homoserine <=> L-Aspartate 4-semialdehyde. L-Homoserine + NADP+ <=> L-Aspartate 4-semialdehyde + NADPH + H+ (R01775, EC 1.1.1.3). Catalysed by bifunctional aspartokinase / homoserine dehydrogenase 1: thrA; bifunctional aspartokinase / homoserine dehydrogenase 2: K6958_19480.

## Modules complete in this genome
* Lysine biosynthesis, succinyl-DAP pathway, aspartate => lysine (M00016)
